Protein modification > phosphorylation > protein serine/threonine phosphatase superfamily > PPP Fe-Zn-dependent phosphatase families > PP2A-class  phosphatase complexes > scaffold component A
Trochodendron aralioides, MapMan bin assignment (PLAZA 5.0)

Identifier: 18.4.25.1.2.1
Parent bin: Protein modification > phosphorylation > protein serine/threonine phosphatase superfamily > PPP Fe-Zn-dependent phosphatase families > PP2A-class  phosphatase complexes

Genes assigned to this bin (3):
- TAR374G0064
- TAR622G0829
- TAR629G0395
